# Polyamine metabolism > spermidine biosynthesis > spermine synthase

Organism: Lactuca sativa
Source: MapMan bin assignment (PLAZA 5.0)

Genes assigned to this bin (3):
- Lsat_1_v5_gn_2_135921
- Lsat_1_v5_gn_8_5021
- Lsat_1_v5_gn_9_58061

Identifier: 8.2.3
Parent bin: Polyamine metabolism > spermidine biosynthesis
